LOC103341536 targets
Prunus mume, PlantRegMap

Product: Zinc finger C-x8-C-x5-C-x3-H type family protein
Method: promoter scan with the factor's binding motif, no further support

Genes with the motif in their promoter (124):
LOC103323678, LOC103327820, LOC103344114, LOC103333540, LOC103330518, LOC103339383, LOC103321790, LOC103326606, LOC103341016, LOC103320812, LOC103335189, LOC103327686, LOC103338133, LOC103332381, LOC103325717, LOC103330927, LOC103339582, LOC103323990, LOC103320774, LOC103330834, LOC103324607, LOC103321478, LOC107881080, LOC103333539, LOC103342333,
LOC103339462, LOC103337541, LOC103340820, LOC103330567, LOC103327049, LOC103336785, LOC103341863, LOC103336647, LOC103336360, LOC103328416, LOC103328928, LOC107881711, LOC103332384, LOC103337755, LOC103319643, LOC103319858, LOC103328947, LOC103342977, LOC103343799, LOC103322009, LOC103323340, TRNAV-UAC, LOC103333640, LOC107880786, LOC103330743,
LOC103339167, LOC103344529, TRNAL-CAG, LOC103336386, LOC103331701, LOC103336328, LOC103326920, LOC103326326, LOC103336385, LOC103329852, LOC103326366, LOC103326871, LOC103342960, LOC103341328, LOC103339004, LOC103340518, LOC103344007, LOC103326167, LOC103333676, LOC103341523, LOC103341217, LOC103329876, LOC103329800, LOC103335013, LOC103326618,
LOC103319149, LOC103324655, LOC103328555, LOC103344368, LOC103330673, LOC103341187, LOC103324173, LOC103324873, LOC103334120, LOC103339426, LOC107882050, LOC103332093, LOC103327547, LOC103326048, LOC103322426, LOC103322186, LOC103323371, LOC103338525, LOC103337247, TRNAD-GUC, LOC103332977, LOC107880709, LOC103332276, LOC103332149, LOC103329070,
LOC103326363, LOC103325648, LOC103327872, LOC107880898, LOC103324716, LOC103336950, LOC103343496, LOC103339709, LOC103333914, LOC103331524, LOC103327809, LOC103322984, LOC107880331, LOC103343801, LOC103328773, LOC103320272, LOC103318942, LOC103327867, LOC103328680, LOC103343249, LOC103323336, LOC103328302, LOC103341015, LOC103324288
